Lipid metabolism > fatty acid biosynthesis > fatty acid desaturation > delta-12/delta-15 fatty acid desaturase (FAD2/3/6-8)
Davidia involucrata, MapMan bin assignment (PLAZA 5.0)

Identifier: 5.1.7.3
Parent bin: Lipid metabolism > fatty acid biosynthesis > fatty acid desaturation

Genes assigned to this bin (10):
Dinv28652, Dinv24075, Dinv41386, Dinv42863, Dinv43237, Dinv21740, Dinv14296, Dinv18007, Dinv18006, Dinv03101
